# Secondary metabolism > phenolics > flavonoid biosynthesis > chalcones > chalcone synthase activity

Organism: Gossypium hirsutum
Source: MapMan bin assignment (PLAZA 5.0)

Secondary metabolism > phenolics > flavonoid biosynthesis > chalcones > chalcone synthase activity > chalcone synthase (CHS) (17):
- Gohir.A09G000500
- Gohir.D05G241500
- Gohir.A10G121800
- Gohir.A09G000148
- Gohir.A10G121700
- Gohir.D09G000401
- Gohir.A05G318401
- Gohir.A05G241400
- Gohir.D10G144300
- Gohir.A02G024200
- Gohir.D05G242800
- Gohir.D05G317000
- Gohir.D02G031600
- Gohir.A05G241350
- Gohir.D09G000301
- Gohir.D05G242700
- Gohir.D10G144400

Secondary metabolism > phenolics > flavonoid biosynthesis > chalcones > chalcone synthase activity > regulatory substrate adaptor of SCF ubiquitin ligase (KFB-CHS) (6):
- Gohir.A01G160100
- Gohir.A03G137500
- Gohir.A05G313700
- Gohir.D01G149900
- Gohir.D02G160600
- Gohir.D05G315200

Identifier: 9.2.2.2.1
Parent bin: Secondary metabolism > phenolics > flavonoid biosynthesis > chalcones
Child terms with annotated genes: Secondary metabolism > phenolics > flavonoid biosynthesis > chalcones > chalcone synthase activity > chalcone synthase (CHS) (17); Secondary metabolism > phenolics > flavonoid biosynthesis > chalcones > chalcone synthase activity > regulatory substrate adaptor of SCF ubiquitin ligase (KFB-CHS) (6)
